# Photosynthesis > calvin cycle > ribulose-1,5-bisphosphat carboxylase/oxygenase (RuBisCo) activity > RuBisCo regulation > carboxy-D-arabinitol-1-phosphatase (CA1PP)

Organism: Lolium perenne
Source: MapMan bin assignment (PLAZA 5.0)

Genes assigned to this bin (1):
- V3.Lp_chr4_0G13160

Identifier: 1.2.1.3.4
Parent bin: Photosynthesis > calvin cycle > ribulose-1,5-bisphosphat carboxylase/oxygenase (RuBisCo) activity > RuBisCo regulation
